L-phenylalanine degradation in Orchesella cincta

Class: Amino-acid degradation. Proteins placed by automatic annotation (unreviewed entries).

Sub-pathway: acetoacetate and fumarate from L-phenylalanine
Step 1 of 6: phenylalanine 4-monooxygenase (EC 1.14.16.1); tryptophan 5-monooxygenase (EC 1.14.16.4). Genes: Ocin01_07613 (A0A1D2N192)
  (6R)-L-erythro-5,6,7,8-tetrahydrobiopterin + L-phenylalanine + O2 = (4aS,6R)-4a-hydroxy-L-erythro-5,6,7,8-tetrahydrobiopterin + L-tyrosine [RHEA:20273]
  (6R)-L-erythro-5,6,7,8-tetrahydrobiopterin + L-tryptophan + O2 = 5-hydroxy-L-tryptophan + (4aS,6R)-4a-hydroxy-L-erythro-5,6,7,8-tetrahydrobiopterin [RHEA:16709]
Step 2 of 6: tyrosine transaminase (EC 2.6.1.5); aromatic-amino-acid transaminase (EC 2.6.1.57). Genes: Ocin01_12874 (A0A1D2MLB4)
  L-tyrosine + 2-oxoglutarate = 3-(4-hydroxyphenyl)pyruvate + L-glutamate [RHEA:15093]
Step 5 of 6: maleylacetoacetate isomerase (EC 5.2.1.2). Genes: Ocin01_14424 (A0A1D2MGX8), Ocin01_02090 (A0A1D2NH44)
  4-maleylacetoacetate = 4-fumarylacetoacetate [RHEA:14817]
Step 6 of 6: fumarylacetoacetase (EC 3.7.1.2). Genes: Ocin01_16865 (A0A1D2MA10)
  4-fumarylacetoacetate + H2O = acetoacetate + fumarate + H(+) [RHEA:10244]

Not placed at a step:
Other members. Genes: Ocin01_09606 (A0A1D2MVI8)
